Organism: Panicum hallii
Source: MapMan bin assignment (PLAZA 5.0)

Genes assigned to this bin (1):
- Pahal.1G107800

MapMan bin: Vesicle trafficking > post-Golgi trafficking > target membrane fusion > regulation > regulatory protein (VPS45)
Identifier: 22.3.5.2.1
Parent bin: Vesicle trafficking > post-Golgi trafficking > target membrane fusion > regulation
